Organism: Trochodendron aralioides
Source: MapMan bin assignment (PLAZA 5.0)

Genes assigned to this bin (3):
- TAR627G0232
- TAR633G1821
- TAR636G0402

MapMan bin: Chromatin organisation > DNA methylation > RNA-directed DNA methylation (RdDM) pathway > siRNA-integrating factor (AGO)
Identifier: 12.5.1.13
Parent bin: Chromatin organisation > DNA methylation > RNA-directed DNA methylation (RdDM) pathway
